Organism: Gallus gallus

Receptors in cell-cell communication lists:
- NPR3: listed by ConnectomeDB2025; inferred from the human pair; PMID 17951249
- PTPRU (Receptor-type tyrosine-protein phosphatase U): listed by ConnectomeDB2025; inferred from the human pair; PMID 36178190

Ligand: OSTN